# Protein translocation > chloroplast > outer envelope TOC translocation system > regulatory factor (Toc12)

Organism: Oryza sativa Japonica Group
Source: MapMan bin assignment (MapMan store resource 541)

Genes assigned to this bin (1):
- LOC4341688 (chaperone protein dnaJ 8, chloroplastic)

Identifier: 23.1.2.5
Parent bin: Protein translocation > chloroplast > outer envelope TOC translocation system
